Solute transport > carrier-mediated transport > APC superfamily > APC family > gamma-aminobutyric acid transporter (GABP)
Salvia bowleyana, MapMan bin assignment (PLAZA 5.0)

Identifier: 24.2.3.5.3
Parent bin: Solute transport > carrier-mediated transport > APC superfamily > APC family

Genes assigned to this bin (1):
- SalBow8G4399
